A KEGG organism pathway
Organism: Lactococcus garvieae Lg2 (Prokaryotes > Bacteria > Bacilli > Lactococcus)
Derived from the reference map by orthology, which does not show that the pathway is active here.

## Reactions
Benzoyl phosphate => Benzoate. Benzoyl phosphate + H2O <=> Benzoate + Orthophosphate (R01421, EC 3.6.1.7). Catalysed by acylphosphatase: LCGL_1547.
Benzamide => Benzoate. Benzamide + H2O <=> Benzoate + Ammonia (R05590, EC 3.5.1.4). Catalysed by amidase: LCGL_0932.

Name of this pathway: Aminobenzoate degradation - Lactococcus garvieae Lg2
KEGG pathway lgv00627
Class: Metabolism > Xenobiotics biodegradation and metabolism
